Subunit: NSA2
Organism: Homo sapiens

Predicted complexes listed under this subunit:
NSA2, GNL2 [hu.MAP2]
NSA2, CCDC86 [hu.MAP2]
NSA2, GNL2, CCDC86 [hu.MAP2]